# Glycine, serine and threonine metabolism - Alcaligenes aquatilis
KEGG pathway aaqu00260
Organism: Alcaligenes aquatilis (Prokaryotes > Bacteria > Betaproteobacteria > Alcaligenes)
Genes are placed on KEGG's reference pathway by orthology. The organism may not use every step.
Only part of this genome's gene assignments is listed here.
Class: Metabolism > Amino acid metabolism

[Threonine biosynthesis, aspartate => homoserine => threonine (module M00018, complete in this genome)]
1. L-Aspartate => 4-Phospho-L-aspartate. ATP + L-Aspartate <=> ADP + 4-Phospho-L-aspartate (R00480, EC 2.7.2.4). Catalysed by aspartate kinase: D3M96_06185.
2. 4-Phospho-L-aspartate => L-Aspartate 4-semialdehyde. L-Aspartate 4-semialdehyde + Orthophosphate + NADP+ <=> 4-Phospho-L-aspartate + NADPH + H+ (R02291, EC 1.2.1.11). Catalysed by aspartate-semialdehyde dehydrogenase: asd (D3M96_11610).
3. L-Aspartate 4-semialdehyde <=> L-Homoserine. L-Homoserine + NAD+ <=> L-Aspartate 4-semialdehyde + NADH + H+ (R01773, EC 1.1.1.3). Catalysed by homoserine dehydrogenase: D3M96_06800. Alternatively: L-Homoserine + NADP+ <=> L-Aspartate 4-semialdehyde + NADPH + H+ (R01775, EC 1.1.1.3). Catalysed by homoserine dehydrogenase: D3M96_06800.
4. L-Homoserine => O-Phospho-L-homoserine. ATP + L-Homoserine <=> ADP + O-Phospho-L-homoserine (R01771, EC 2.7.1.39). Catalysed by homoserine kinase type II: D3M96_11685.
5. O-Phospho-L-homoserine => L-Threonine. O-Phospho-L-homoserine + H2O <=> L-Threonine + Orthophosphate (R01466, EC 4.2.3.1). Catalysed by threonine synthase: D3M96_06805.

[Ectoine biosynthesis, aspartate => ectoine (module M00033, complete in this genome)]
1. L-Aspartate => 4-Phospho-L-aspartate. Reaction R00480 (D3M96_06185), as in step 1 of module M00018.
2. 4-Phospho-L-aspartate => L-Aspartate 4-semialdehyde. Reaction R02291 (asd), as in step 2 of module M00018.
3. L-Aspartate 4-semialdehyde => L-2,4-Diaminobutanoate. L-Glutamate + L-Aspartate 4-semialdehyde <=> 2-Oxoglutarate + L-2,4-Diaminobutanoate (R06977, EC 2.6.1.76). Catalysed by diaminobutyrate-2-oxoglutarate transaminase: ectB (D3M96_13265).
4. L-2,4-Diaminobutanoate => N(gamma)-Acetyldiaminobutyrate. L-2,4-Diaminobutanoate + Acetyl-CoA <=> N(gamma)-Acetyldiaminobutyrate + CoA (R06978, EC 2.3.1.178). Catalysed by L-2,4-diaminobutyric acid acetyltransferase: ectA (D3M96_13270).
5. N(gamma)-Acetyldiaminobutyrate => Ectoine. N(gamma)-Acetyldiaminobutyrate <=> H2O + Ectoine (R06979, EC 4.2.1.108). Catalysed by L-ectoine synthase: D3M96_13260.

[Serine biosynthesis, glycerate-3P => serine (module M00020, complete in this genome)]
1. 3-Phospho-D-glycerate <=> 3-Phosphonooxypyruvate. 3-Phospho-D-glycerate + NAD+ <=> 3-Phosphonooxypyruvate + NADH + H+ (R01513, EC 1.1.1.95). Catalysed by D-3-phosphoglycerate dehydrogenase / 2-oxoglutarate reductase: D3M96_04020.
2. 3-Phosphonooxypyruvate <=> O-Phospho-L-serine. O-Phospho-L-serine + 2-Oxoglutarate <=> 3-Phosphonooxypyruvate + L-Glutamate (R04173, EC 2.6.1.52). Catalysed by phosphoserine aminotransferase: D3M96_12840, D3M96_14940.
3. O-Phospho-L-serine => L-Serine. O-Phospho-L-serine + H2O <=> L-Serine + Orthophosphate (R00582, EC 3.1.3.3). Catalysed by phosphoserine phosphatase: serB (D3M96_13980).

[Further reactions]
- Glycine <=> L-Serine. 5,10-Methylenetetrahydrofolate + Glycine + H2O <=> Tetrahydrofolate + L-Serine (R00945, EC 2.1.2.1). Catalysed by glycine hydroxymethyltransferase: D3M96_14935, D3M96_14950, D3M96_16605.
- L-Serine => Pyruvate. L-Serine <=> Pyruvate + Ammonia (R00220, EC 4.3.1.17, 4.3.1.19). Catalysed by threonine dehydratase: ilvA (D3M96_17390), D3M96_19765; L-serine/L-threonine ammonia-lyase: D3M96_19705.
- Dihydrolipoylprotein => Lipoylprotein. Dihydrolipoylprotein + NAD+ <=> Lipoylprotein + NADH + H+ (R03815, EC 1.8.1.4). Catalysed by dihydrolipoyl dehydrogenase: lpdA (D3M96_06510), lpdA (D3M96_11140), D3M96_11195.
- Ectoine => 5-Hydroxyectoine. Ectoine + 2-Oxoglutarate + Oxygen <=> 5-Hydroxyectoine + Succinate + CO2 (R08050, EC 1.14.11.55). Catalysed by ectoine hydroxylase: thpD (D3M96_13255).
- L-Allothreonine => L-2-Amino-3-oxobutanoic acid. L-Allothreonine + NADP+ <=> L-2-Amino-3-oxobutanoic acid + NADPH + H+ (R10851, EC 1.1.1.381). Catalysed by 3-hydroxy acid dehydrogenase / malonic semialdehyde reductase: D3M96_10365.
- L-Threonine => 2-Oxobutanoate. L-Threonine <=> 2-Oxobutanoate + Ammonia (R00996, EC 4.3.1.19). Catalysed by threonine dehydratase: ilvA, D3M96_19765; L-serine/L-threonine ammonia-lyase: D3M96_19705.
- L-Serine => Phosphatidylserine. CDP-diacylglycerol + L-Serine <=> CMP + Phosphatidylserine (R01800, EC 2.7.8.8). Catalysed by CDP-diacylglycerol---serine O-phosphatidyltransferase: pssA (D3M96_14115).
- L-Serine => L-Tryptophan. L-Serine + Indoleglycerol phosphate <=> L-Tryptophan + D-Glyceraldehyde 3-phosphate + H2O (R02722, EC 4.2.1.20). Catalysed by tryptophan synthase alpha chain: D3M96_13830; tryptophan synthase beta chain: trpB (D3M96_13835).
- D-Glycerate <=> Hydroxypyruvate. D-Glycerate + NAD+ <=> Hydroxypyruvate + NADH + H+ (R01388, EC 1.1.1.29, 1.1.1.81). Catalysed by glycerate dehydrogenase: D3M96_10665; glyoxylate/hydroxypyruvate reductase: D3M96_13325.
- D-Glycerate <=> Hydroxypyruvate. D-Glycerate + NADP+ <=> Hydroxypyruvate + NADPH + H+ (R01392, EC 1.1.1.79, 1.1.1.81). Catalysed by glyoxylate/hydroxypyruvate reductase: D3M96_13325.
- D-Glycerate => 2-Phospho-D-glycerate. D-Glycerate + ATP <=> 2-Phospho-D-glycerate + ADP (R08572, EC 2.7.1.165). Catalysed by glycerate 2-kinase: D3M96_03665.
- 2-Phospho-D-glycerate <=> 3-Phospho-D-glycerate (R01518, EC 5.4.2.11). Catalysed by 2,3-bisphosphoglycerate-dependent phosphoglycerate mutase: D3M96_17555; 2,3-bisphosphoglycerate-dependent phosphoglycerate mutase: D3M96_05215.

[Other genes on the map]
- gcvH (D3M96_03605): glycine cleavage system protein GcvH [K02437]

[Modules complete in this genome]
- Serine biosynthesis, glycerate-3P => serine (M00020)
- Ectoine biosynthesis, aspartate => ectoine (M00033)
- Threonine biosynthesis, aspartate => homoserine => threonine (M00018)
